# Protein biosynthesis > ribosome biogenesis > large ribosomal subunit (LSU) > LSU processome > pre-60S ribosomal subunit nuclear assembly > regulatory GTPase (NUG2)

Organism: Prasinoderma coloniale
Source: MapMan bin assignment (PLAZA 5.0)

Genes assigned to this bin (1):
- PRCOL_00004437

Identifier: 17.1.2.2.1.15
Parent bin: Protein biosynthesis > ribosome biogenesis > large ribosomal subunit (LSU) > LSU processome > pre-60S ribosomal subunit nuclear assembly
